# Taurine and hypotaurine metabolism - Spiroplasma corruscae
KEGG pathway scou00430
Organism: Spiroplasma corruscae (Prokaryotes > Bacteria > Mycoplasmatota > Spiroplasma)
The steps and any description are KEGG's general ones. This genome's genes are matched to them by orthology.
Class: Metabolism > Metabolism of other amino acids

[Phosphate acetyltransferase-acetate kinase pathway, acetyl-CoA => acetate (module M00579, complete in this genome)]
(1) Acetyl-CoA <=> Acetyl phosphate. Acetyl-CoA + Orthophosphate <=> CoA + Acetyl phosphate (R00230, EC 2.3.1.8). Catalysed by phosphate acetyltransferase: pta (SCORR_v1c10040).
(2) Acetyl phosphate <=> Acetate. ATP + Acetate <=> ADP + Acetyl phosphate (R00315, EC 2.7.2.1). Catalysed by acetate kinase: ackA (SCORR_v1c10050).

[Modules complete in this genome]
* Phosphate acetyltransferase-acetate kinase pathway, acetyl-CoA => acetate (M00579)
